Beta-catenin independent WNT signaling

Organism: Gallus gallus
Source: Reactome R-GGA-3858494; GO: non-canonical Wnt signaling pathway (GO:0035567)

Inferred computationally, by protein orthology, from the curated human pathway; names of forms and residue numbers follow that pathway's proteins.

PMID: 7739543, 23140633, 21903638, 8065359, 22935904, 23256519

Parent pathway: Signaling by WNT
Child pathways:
- PCP/CE pathway
- Ca2+ pathway

Participating genes (sub-pathways included) (71): ADRM1, AP2A2, AP2B1, AP2M1, AP2S1, CAMK2A, CLTA, CLTB, CLTC, CTNNB1, FZD1, FZD2, FZD3, FZD4, FZD5, FZD6, FZD7, FZD8, GNAT2, GNB1, GNB3, GNB4, GNB5, GNG10, GNG11, GNG12, GNG5, GNG7, GNGT2, LEF1, MAP3K7, NFATC1, NLK, PDE6G, PDE6b, PLCB1, PLCB2, PPP3CA, PPP3R1, PRICKLE1, PSMA1, PSMA2, PSMA5, PSMA6, PSMA7, PSMB1, PSMB4, PSMC1, PSMC3, PSMC5, PSMC6, PSMD1, PSMD11, PSMD12, PSMD13, PSMD14, PSMD2, PSMD3, PSMD6, PSMD7, PSMD8, RCJMB04_22c19, RCJMB04_24n15, RCJMB04_2j13, RCJMB04_6b22, ROR1, ROR2, TCF7L2, WNT11, WNT5A, cpsmb7